Tetrahydrofolate interconversion in Hymenobacter nivis

Class: One-carbon metabolism. Proteins placed by automatic annotation (unreviewed entries).

Member: glycine hydroxymethyltransferase (EC 2.1.2.1). Genes: glyA (DDQ68_14650, A0A2Z3GL26), glyA (EAH73_18735, A0A502GMR8)
  (6R)-5,10-methylene-5,6,7,8-tetrahydrofolate + glycine + H2O = (6S)-5,6,7,8-tetrahydrofolate + L-serine [RHEA:15481]
Member: methylenetetrahydrofolate reductase (NADH) (EC 1.5.1.54); methylenetetrahydrofolate reductase [NAD(P)H] (EC 1.5.1.20). Genes: metF (DDQ68_16885, A0A2Z3GQC5), metF (EAH73_14335, A0A502GVG5)
  (6S)-5-methyl-5,6,7,8-tetrahydrofolate + NAD(+) = (6R)-5,10-methylene-5,6,7,8-tetrahydrofolate + NADH + H(+) [RHEA:19821]
Member: formate--tetrahydrofolate ligase (EC 6.3.4.3). Genes: fhs (DDQ68_06150, A0A2Z3GMH3)
  (6S)-5,6,7,8-tetrahydrofolate + formate + ATP = (6R)-10-formyltetrahydrofolate + ADP + phosphate [RHEA:20221]
Member: methenyltetrahydrofolate cyclohydrolase (EC 3.5.4.9); methylenetetrahydrofolate dehydrogenase (NADP(+)) (EC 1.5.1.5). Genes: folD (DDQ68_02600, A0A2Z3GFZ8), folD (EAH73_10670, A0A502GWU2)
  (6R)-5,10-methenyltetrahydrofolate + H2O = (6R)-10-formyltetrahydrofolate + H(+) [RHEA:23700]
  (6R)-5,10-methylene-5,6,7,8-tetrahydrofolate + NADP(+) = (6R)-5,10-methenyltetrahydrofolate + NADPH [RHEA:22812]
